# Protein modification > tyrosine sulfation > tyrosyl protein sulfotransferase

Organism: Aegilops tauschii
Source: MapMan bin assignment (PLAZA 5.0)

Genes assigned to this bin (1):
- AET7Gv20288500

Identifier: 18.6.1
Parent bin: Protein modification > tyrosine sulfation
